A KEGG organism pathway
Organism: Methylobacterium tardum (Prokaryotes > Bacteria > Alphaproteobacteria > Methylobacterium)
The steps and any description are KEGG's general ones. This genome's genes are matched to them by orthology.

Reaction sequence 1:
1. Sulfate <=> Adenylyl sulfate. ATP + Sulfate <=> Diphosphate + Adenylyl sulfate (R00529, EC 2.7.7.4). Catalysed by sulfate adenylyltransferase subunit 1: cysN (M6G65_06085); sulfate adenylyltransferase subunit 2: cysD (M6G65_06090).
2. Adenylyl sulfate => 3'-Phosphoadenylyl sulfate. ATP + Adenylyl sulfate <=> ADP + 3'-Phosphoadenylyl sulfate (R00509, EC 2.7.1.25). Catalysed by adenylylsulfate kinase: cysC (M6G65_04370), cysC (M6G65_05510).
3. 3'-Phosphoadenylyl sulfate => Sulfite. Thioredoxin + 3'-Phosphoadenylyl sulfate <=> Thioredoxin disulfide + Sulfite + Adenosine 3',5'-bisphosphate (R02021, EC 1.8.4.8). Catalysed by phosphoadenosine phosphosulfate reductase: M6G65_06095.
4. Sulfite <=> Hydrogen sulfide. Hydrogen sulfide + 3 NADP+ + 3 H2O <=> Sulfite + 3 NADPH + 3 H+ (R00858, EC 1.8.1.2). Catalysed by sulfite reductase (NADPH) flavoprotein alpha-component: M6G65_06105, M6G65_12815; sulfite reductase (NADPH) hemoprotein beta-component: M6G65_06110.

Reaction sequence 2:
1. L-Serine => O-Acetyl-L-serine. L-Serine + Acetyl-CoA <=> O-Acetyl-L-serine + CoA (R00586, EC 2.3.1.30). Catalysed by serine O-acetyltransferase: cysE (M6G65_08735).
2. O-Acetyl-L-serine + Hydrogen sulfide => L-Cysteine. O-Acetyl-L-serine + Hydrogen sulfide <=> L-Cysteine + Acetate (R00897, EC 2.5.1.47). Catalysed by cysteine synthase: M6G65_05930, cysK (M6G65_31690).

Reaction sequence 3 (genes listed for only part of it):
1. S,S-Dimethyl-beta-propiothetin => 3-(Methylthio)propanoate. Reaction R10333. No gene is listed for this step.
2. 3-(Methylthio)propanoate => 3-(Methylthio)propanoyl-CoA. ATP + 3-(Methylthio)propanoate + CoA <=> AMP + Diphosphate + 3-(Methylthio)propanoyl-CoA (R10820, EC 6.2.1.44). Catalysed by 3-(methylthio)propionyl---CoA ligase: M6G65_07610.
3. 3-(Methylthio)propanoyl-CoA => 3-(Methylthio)acryloyl-CoA. 3-(Methylthio)propanoyl-CoA + Acceptor <=> 3-(Methylthio)acryloyl-CoA + Reduced acceptor (R11130, EC 1.3.99.41). Catalysed by 3-(methylsulfanyl)propanoyl-CoA dehydrogenase: M6G65_23010, M6G65_33040.
4. 3-(Methylthio)acryloyl-CoA => Methanethiol + Acetaldehyde. Reaction R10936. No gene is listed for this step.

Further reactions:
  Thiosulfate => Sulfate. Thiosulfate + 5 H2O + 8 Ferricytochrome c <=> 2 Sulfate + 8 Ferrocytochrome c + 10 H+ (R10151). Catalysed by L-cysteine S-thiosulfotransferase: soxA (M6G65_15160); L-cysteine S-thiosulfotransferase: soxX (M6G65_15145); sulfane dehydrogenase subunit SoxC: soxC (M6G65_11270); sulfur-oxidizing protein SoxY: M6G65_10700, M6G65_15150; sulfur-oxidizing protein SoxZ: M6G65_15155; S-disulfanyl-L-cysteine oxidoreductase SoxD: M6G65_11275.
  Hydrogen sulfide => Sulfur. Hydrogen sulfide + 2 Ferricytochrome c <=> Sulfur + 2 Ferrocytochrome c + 2 H+ (R09499, EC 1.8.2.3). Catalysed by sulfide dehydrogenase [flavocytochrome c] flavoprotein chain: M6G65_15140; cytochrome subunit of sulfide dehydrogenase: M6G65_15135.
  Sulfite => Sulfate. Sulfite + H2O + 2 Ferricytochrome c <=> Sulfate + 2 Ferrocytochrome c + 2 H+ (R00528, EC 1.8.2.1). Catalysed by sulfite dehydrogenase (cytochrome) subunit B: M6G65_26000; sulfite dehydrogenase (cytochrome) subunit A: M6G65_25995.
  Sulfite => Sulfate. Sulfite + Oxygen + H2O <=> Sulfate + Hydrogen peroxide (R00533, EC 1.8.3.1). Catalysed by sulfite oxidase: M6G65_17790.
  O-Succinyl-L-homoserine + Hydrogen sulfide => Succinate + L-Homocysteine. O-Succinyl-L-homoserine + Hydrogen sulfide <=> L-Homocysteine + Succinate (R01288, EC 2.5.1.48). Catalysed by cystathionine gamma-synthase: metB (M6G65_24560), M6G65_30110.
  Thiosulfate => Sulfite. Thiosulfate + Cyanide ion <=> Sulfite + Thiocyanate (R01931, EC 2.8.1.1). Catalysed by thiosulfate/3-mercaptopyruvate sulfurtransferase: sseA (M6G65_22875).
  L-Homoserine => O-Succinyl-L-homoserine. Succinyl-CoA + L-Homoserine <=> CoA + O-Succinyl-L-homoserine (R01777, EC 2.3.1.46). Catalysed by homoserine O-acetyltransferase/O-succinyltransferase: M6G65_04390, M6G65_19670, M6G65_25755.
  Alkanesulfonate => Sulfite. Alkanesulfonate + Reduced FMN + Oxygen <=> Aldehyde + FMN + Sulfite + H2O (R07210, EC 1.14.14.5). Catalysed by FMN reductase: M6G65_03025, msuE (M6G65_09075); alkanesulfonate monooxygenase: ssuD (M6G65_09050), M6G65_15475, M6G65_26095.
  Dimethyl sulfone => Methanesulfonic acid. Dimethyl sulfone + 2 Reduced FMN + 2 Oxygen <=> Methanesulfonic acid + Formaldehyde + 2 FMN + 2 H2O (R10203, EC 1.14.14.35). Catalysed by dimethylsulfone monooxygenase: sfnG (M6G65_00115).
  Methanesulfonic acid => Sulfite. Methanesulfonic acid + Reduced FMN + Oxygen <=> FMN + Sulfite + H2O + Formaldehyde (R10206, EC 1.14.14.34, 1.14.14.5). Catalysed by FMN reductase: M6G65_03025, msuE; alkanesulfonate monooxygenase: ssuD, M6G65_15475, M6G65_26095.

Other genes on the map:
  M6G65_05910: sulfate ABC transporter substrate-binding protein [K23163]
  cysT (M6G65_05915): sulfate ABC transporter permease subunit CysT [K02046]
  cysW (M6G65_05920): sulfate ABC transporter permease subunit CysW [K02047]
  cysA (M6G65_05925): sulfate ABC transporter ATP-binding protein [K02045; EC 7.3.2.3]
  tauA (M6G65_06225): taurine ABC transporter substrate-binding protein [K15551]
  M6G65_06235: ABC transporter permease subunit [K15552]
  M6G65_06230: ATP-binding cassette domain-containing protein [K10831; EC 7.6.2.7]
  M6G65_01085: ABC transporter substrate-binding protein [K15553]
  M6G65_09065: sulfonate ABC transporter substrate-binding protein [K15553]
  M6G65_09070: aliphatic sulfonate ABC transporter substrate-binding protein [K15553]
  M6G65_09395: ABC transporter substrate-binding protein [K15553]
  M6G65_10400: ABC transporter substrate-binding protein [K15553]
  M6G65_15480: ABC transporter substrate-binding protein [K15553]
  M6G65_26100: aliphatic sulfonate ABC transporter substrate-binding protein [K15553]
  M6G65_26320: aliphatic sulfonate ABC transporter substrate-binding protein [K15553]
  M6G65_31790: aliphatic sulfonate ABC transporter substrate-binding protein [K15553]
  M6G65_31805: aliphatic sulfonate ABC transporter substrate-binding protein [K15553]
  ssuC (M6G65_09060): aliphatic sulfonate ABC transporter permease SsuC [K15554]
  M6G65_15460: ABC transporter permease subunit [K15554]
  M6G65_24790: ABC transporter permease [K15554]
  M6G65_31800: ABC transporter permease [K15554]
  M6G65_09055: ATP-binding cassette domain-containing protein [K15555; EC 7.6.2.14]
  M6G65_15455: ABC transporter ATP-binding protein [K15555; EC 7.6.2.14]
  M6G65_24795: ABC transporter ATP-binding protein [K15555; EC 7.6.2.14]
  M6G65_27390: ABC transporter ATP-binding protein [K15555; EC 7.6.2.14]

Name of this pathway: Sulfur metabolism - Methylobacterium tardum
KEGG pathway mtad00920
Class: Metabolism > Energy metabolism

Sulfur is an essential element for life and the metabolism of organic sulfur compounds plays an important role in the global sulfur cycle. Sulfur occurs in various oxidation states ranging from +6 in sulfate to -2 in sulfide (H2S). Sulfate reduction can occur in both an energy consuming assimilatory pathway and an energy producing dissimilatory pathway. The assimilatory pathway, which is found in a wide range of organisms, produces reduced sulfur compounds for the biosynthesis of S-containing amino acids and does not lead to direct excretion of sulfide. In the dissimilatory pathway, which is restricted to obligatory anaerobic bacterial and archaeal lineages, sulfate (or sulfur) is the terminal electron acceptor of the respiratory chain producing large quantities of inorganic sulfide. Both pathways start from the activation of sulfate by reaction with ATP to form adenylyl sulfate (APS). In the assimilatory pathway APS is converted to 3'-phosphoadenylyl sulfate (PAPS) and then reduced to sulfite, and sulfite is further reduced to sulfide by the assimilatory sulfite reductase. In the dissimilatory pathway APS is directly reduced to sulfite, and sulfite is further reduced to sulfide by the dissimilatory sulfite reductase. The capacity for oxidation of sulfur is quite widespread among bacteria and archaea, comprising phototrophs and chemolithoautotrophs. The SOX (sulfur-oxidation) system is a well-known sulfur oxidation pathway and is found in both photosynthetic and non-photosynthetic sulfur-oxidizing bacteria. Green sulfur bacteria and purple sulfur bacteria carry out anoxygenic photosynthesis with reduced sulfur compounds such as sulfide and elemental sulfur, as well as thiosulfate (in some species with the SOX system), as the electron donor for photoautotrophic growth. In some chemolithoautotrophic sulfur oxidizers (such as Thiobacillus denitrificans), it has been suggested that dissimilatory sulfur reduction enzymes operate in the reverse direction, forming a sulfur oxidation pathway from sulfite to APS and then to sulfate.

Modules complete in this genome:
  Cysteine biosynthesis, serine => cysteine (M00021)
  Assimilatory sulfate reduction, sulfate => H2S (M00176)
  Sulfide oxidation, sulfide => sulfur (M00985)
